Lipoprotein biosynthesis (N-acyl transfer) in Aliterella atlantica CENA595

Class: Protein modification. Proteins placed by automatic annotation (unreviewed entries).

Member: apolipoprotein N-acyltransferase (EC 2.3.1.269). Genes: lnt (UH38_00650, A0A0D8ZY04)
  N-terminal S-1,2-diacyl-sn-glyceryl-L-cysteinyl-[lipoprotein] + a glycerophospholipid = N-acyl-S-1,2-diacyl-sn-glyceryl-L-cysteinyl-[lipoprotein] + a 2-acyl-sn-glycero-3-phospholipid + H(+) [RHEA:48228]
